3-dehydroquinate biosynthesis I

Organism: Zea mays CML69
Source: MaizeGDB_E2P2_CML69 E2P2 pathway table (computationally predicted pathway/genome database)

Reactions in order:
1. phosphoenolpyruvate + D-erythrose 4-phosphate + H2O => 3-deoxy-D-arabino-heptulosonate 7-phosphate + phosphate (EC 2.5.1.54; DAHPSYN-RXN)
   enzyme: 3-deoxy-7-phosphoheptulonate synthase, encoded by Zm00020ab004660, Zm00020ab019140, Zm00020ab110140, Zm00020ab165910, Zm00020ab201780, Zm00020ab254390, Zm00020ab288230, Zm00020ab288240, Zm00020ab332160, Zm00020ab357040
2. 3-deoxy-D-arabino-heptulosonate 7-phosphate => 3-dehydroquinate + phosphate (EC 4.2.3.4; 3-DEHYDROQUINATE-SYNTHASE-RXN)
   enzyme: 3-dehydroquinate synthase, encoded by Zm00020ab104390, Zm00020ab336340

Genes (12): Zm00020ab004660, Zm00020ab019140, Zm00020ab110140, Zm00020ab165910, Zm00020ab201780, Zm00020ab254390, Zm00020ab288230, Zm00020ab288240, Zm00020ab332160, Zm00020ab357040, Zm00020ab104390, Zm00020ab336340

Identifier: PWY-6164
Pathway class: 3-Dehydroquinate Biosynthesis
Linked pathways: D-erythrose 4-phosphate -> pentose phosphate pathway (non-oxidative branch); 3-dehydroquinate -> chorismate biosynthesis from 3-dehydroquinate; phosphoenolpyruvate -> Glycolysis
Evidence in the reference record: experimental

Summary (from the reference record of this pathway):
Chorismate is an intermediate in the synthesis of three amino acids: L-phenylalanine, L-tyrosine and L-tryptophan. In addition it is a precursor of folic acid, ubiquinone, menaquinone, and enterochelin [PMID 4200844]. Chorismate is synthesized from 3-dehydroquinate, which can be synthesized in different pathways in different organisms. In this pathway, which describes 3-dehydroquinate biosynthesis in bacteria, it is synthesized from the common central metabolism intermediate D-erythrose 4-phosphate in two steps. The pathway describes the first part of the shikimate pathway (see chorismate biosynthesis I), and is found in prokaryotes (mostly bacteria) and several eukaryotes, including ascomycete fungi, apicomplexans, plants and algae [PMID 16963634]. In Escherichia coli, the first reaction in the pathway is catalyzed by three separate enzymes, each of which is subject to feedback inhibition by one of the three amino acids that are synthesized from chorismate - L-phenylalanine, L-tyrosine and L-tryptophan. The enzyme subject to regulation by tryptophan (encoded by aroH) cannot be inhibited more than 60 percent, ensuring that sufficient enzymatic activity is present to permit synthesis of the other four metabolites synthesized from chorismate even in the presence of all three amino acids.
